Threonine biosynthesis in Thermogladius calderae 1633

Genome GCF_000264495.1 (Crenarchaeota); 2 of 3 orthologous groups present.

- ThrB, Homoserine kinase (COG0083; EC 2.7.1.39): TCELL_RS04085 (WP_014737457.1, 314 aa)
  L-homoserine + ATP = O-phospho-L-homoserine + ADP + H(+)
- ThrC, Threonine synthase (COG0498; EC 4.2.3.1): TCELL_RS01075 (WP_014736881.1, 360 aa), TCELL_RS04060 (WP_014737452.1, 346 aa), TCELL_RS04535 (WP_048163149.1, 422 aa), TCELL_RS06880 (WP_014738014.1, 433 aa)
  O-phospho-L-homoserine + H2O = L-threonine + phosphate
Not found in this genome: SrkA (COG2334)
